# Cysteine and methionine metabolism - Clostridium perfringens ATCC 13124
KEGG pathway cpf00270
Organism: Clostridium perfringens ATCC 13124 (Prokaryotes > Bacteria > Clostridia > Clostridium)
The steps and any description are KEGG's general ones. This genome's genes are matched to them by orthology.
Class: Metabolism > Amino acid metabolism

Cysteine and methionine are sulfur-containing amino acids. Cysteine is synthesized from serine through different pathways in different organism groups. In bacteria and plants, cysteine is converted from serine (via acetylserine) by transfer of hydrogen sulfide. In animals, methionine-derived homocysteine is used as sulfur source and its condensation product with serine (cystathionine) is converted to cysteine. Cysteine is metabolized to pyruvate in multiple routes. Methionine is an essential amino acid, which animals cannot synthesize. In bacteria and plants, methionine is synthesized from aspartate. S-Adenosylmethionine (SAM), synthesized from methionine and ATP, is a methyl group donor in many important transfer reactions including DNA methylation for regulation of gene expression. SAM may also be used to regenerate methionine in the methionine salvage pathway.

Cysteine biosynthesis, serine => cysteine (module M00021, complete in this genome):
1) L-Serine <=> O-Acetyl-L-serine. L-Serine + Acetyl-CoA <=> O-Acetyl-L-serine + CoA (R00586, EC 2.3.1.30). Catalysed by serine O-acetyltransferase: cysE (CPF_1528).
2) O-Acetyl-L-serine + Hydrogen sulfide => L-Cysteine. O-Acetyl-L-serine + Hydrogen sulfide <=> L-Cysteine + Acetate (R00897, EC 2.5.1.47). Catalysed by cysteine synthase: CPF_0170, cysK (CPF_1529).

Cysteine biosynthesis, methionine => cysteine (module M00609, partly present):
1) L-Methionine => S-Adenosyl-L-methionine. Orthophosphate + Diphosphate + S-Adenosyl-L-methionine <=> ATP + L-Methionine + H2O (R00177, EC 2.5.1.6). Catalysed by S-adenosylmethionine synthetase: metK (CPF_2435).
2) S-Adenosyl-L-methionine => S-Adenosyl-L-homocysteine. Reaction R10404. No gene is listed for this step.
3) S-Adenosyl-L-homocysteine => S-Ribosyl-L-homocysteine. S-Adenosyl-L-homocysteine + H2O <=> S-Ribosyl-L-homocysteine + Adenine (R00194, EC 3.2.2.9). Catalysed by adenosylhomocysteine nucleosidase: mtnN (CPF_0063), CPF_0978, mtnN (CPF_1305).
4) S-Ribosyl-L-homocysteine => L-Homocysteine. S-Ribosyl-L-homocysteine <=> (S)-4,5-Dihydroxypentane-2,3-dione + L-Homocysteine (R01291, EC 4.4.1.21). Catalysed by S-ribosylhomocysteine lyase: luxS (CPF_0171).
5) L-Homocysteine => L-Cystathionine. Reaction R10305. No gene is listed for this step.
6) L-Cystathionine <=> L-Cysteine. Reaction R01001. No gene is listed for this step.

Further reactions:
- S-Adenosyl-L-methionine => S-Adenosylmethioninamine. S-Adenosyl-L-methionine + H+ <=> S-Adenosylmethioninamine + CO2 (R00178, EC 4.1.1.50). Catalysed by S-adenosylmethionine decarboxylase: speD (CPF_0527).
- S-Adenosylmethioninamine => 5'-Methylthioadenosine. S-Adenosylmethioninamine + Putrescine <=> 5'-Methylthioadenosine + Spermidine (R01920, EC 2.5.1.16). Catalysed by spermidine synthase: speE (CPF_0529).
- 5'-Methylthioadenosine => 5-Methylthio-D-ribose. 5'-Methylthioadenosine + H2O <=> Adenine + 5-Methylthio-D-ribose (R01401, EC 3.2.2.9). Catalysed by adenosylhomocysteine nucleosidase: mtnN, CPF_0978.
- 5'-Methylthioadenosine => S-Methyl-5-thio-D-ribose 1-phosphate. 5'-Methylthioadenosine + Orthophosphate <=> Adenine + S-Methyl-5-thio-D-ribose 1-phosphate (R01402, EC 2.4.2.28). Catalysed by purine-nucleoside/S-methyl-5'-thioadenosine phosphorylase / adenosine deaminase: CPF_2011.
- L-Aspartate => 4-Phospho-L-aspartate. ATP + L-Aspartate <=> ADP + 4-Phospho-L-aspartate (R00480, EC 2.7.2.4). Catalysed by aspartate kinase: CPF_1932.
- 4-Phospho-L-aspartate => L-Aspartate 4-semialdehyde. L-Aspartate 4-semialdehyde + Orthophosphate + NADP+ <=> 4-Phospho-L-aspartate + NADPH + H+ (R02291, EC 1.2.1.11). Catalysed by aspartate-semialdehyde dehydrogenase: asd (CPF_2160).
- L-Cystathionine => L-Homocysteine. L-Cystathionine + H2O <=> L-Homocysteine + Ammonia + Pyruvate (R01286, EC 4.4.1.13). Catalysed by cysteine-S-conjugate beta-lyase: metC (CPF_0169).
- L-Homocysteine => L-Methionine. 5-Methyltetrahydrofolate + L-Homocysteine <=> Tetrahydrofolate + L-Methionine (R00946, EC 2.1.1.13). Catalysed by 5-methyltetrahydrofolate--homocysteine methyltransferase: CPF_1670.
- S-Adenosyl-L-methionine => S-Adenosyl-L-homocysteine. S-Adenosyl-L-methionine + DNA cytosine <=> S-Adenosyl-L-homocysteine + 5-Methylcytosine in DNA (R04858, EC 2.1.1.37). Catalysed by DNA (cytosine-5)-methyltransferase 1: CPF_0139, dcm (CPF_1017), dcm (CPF_1018).
- 5'-Methylthioadenosine => 5'-S-Methyl-5'-thioinosine. 5'-Methylthioadenosine + H2O <=> 5'-S-Methyl-5'-thioinosine + Ammonia (R09660, EC 3.5.4.31). Catalysed by 5-methylthioadenosine/S-adenosylhomocysteine deaminase: CPF_1475.
- S-Inosyl-L-homocysteine => S-Adenosyl-L-homocysteine. S-Adenosyl-L-homocysteine + H2O <=> S-Inosyl-L-homocysteine + Ammonia (R00193, EC 3.5.4.28). Catalysed by 5-methylthioadenosine/S-adenosylhomocysteine deaminase: CPF_1475.
- 2-Oxobutanoate <=> (S)-2-Aminobutanoate. (S)-2-Aminobutanoate + 2-Oxoglutarate <=> 2-Oxobutanoate + L-Glutamate (R10991, EC 2.6.1.42). Catalysed by branched-chain amino acid aminotransferase: ilvE (CPF_1772).
- (S)-2-Aminobutanoate => gamma-L-Glutamyl-L-2-aminobutyrate. ATP + L-Glutamate + (S)-2-Aminobutanoate <=> ADP + Orthophosphate + gamma-L-Glutamyl-L-2-aminobutyrate (R10993, EC 6.3.2.2). Catalysed by glutamate---cysteine ligase: gshAB (CPF_1825).
- L-Cysteine <=> Pyruvate. L-Cysteine + H2O <=> Hydrogen sulfide + Pyruvate + Ammonia (R00782, EC 4.4.1.13). Catalysed by cysteine-S-conjugate beta-lyase: metC.
- 3-Sulfino-L-alanine <=> L-Alanine + Sulfur dioxide (R00863, EC 4.1.1.12). Catalysed by aspartate 4-decarboxylase: CPF_0325, aspD (CPF_1258).
- 3-Sulfino-L-alanine => 3-Sulfinylpyruvate. 3-Sulfino-L-alanine + 2-Oxoglutarate <=> 3-Sulfinylpyruvate + L-Glutamate (R02619, EC 2.6.1.1). Catalysed by aspartate aminotransferase: aspB (CPF_1924).
- Mercaptopyruvate => 3-Mercaptolactate. 3-Mercaptolactate + NAD+ <=> Mercaptopyruvate + NADH + H+ (R03104, EC 1.1.1.27). Catalysed by L-lactate dehydrogenase: ldh (CPF_0098).
- L-Cysteine <=> Mercaptopyruvate. L-Cysteine + 2-Oxoglutarate <=> Mercaptopyruvate + Glutamate (R00896, EC 2.6.1.1). Catalysed by aspartate aminotransferase: aspB.
- L-Cysteate <=> 3-Sulfopyruvate. L-Cysteate + 2-Oxoglutarate <=> 3-Sulfopyruvate + L-Glutamate (R02433, EC 2.6.1.1). Catalysed by aspartate aminotransferase: aspB.
- L-Cystine => Thiocysteine. L-Cystine + H2O <=> Pyruvate + Ammonia + Thiocysteine (R02408, EC 4.4.1.13). Catalysed by cysteine-S-conjugate beta-lyase: metC.
- L-Serine => Dehydroalanine. L-Serine <=> Dehydroalanine + H2O (R00590, EC 4.3.1.17). Catalysed by L-serine dehydratase: sdhB (CPF_1245), sdhA (CPF_1246), sdhB (CPF_2959), sdhA (CPF_2960).
- 3-Phosphonooxypyruvate <=> 3-Phospho-D-glycerate. 3-Phospho-D-glycerate + NAD+ <=> 3-Phosphonooxypyruvate + NADH + H+ (R01513, EC 1.1.1.95). Catalysed by D-3-phosphoglycerate dehydrogenase / 2-oxoglutarate reductase: CPF_0061.
- O-Phospho-L-serine => L-Cysteine. O-Phospho-L-serine + Hydrogen sulfide <=> L-Cysteine + Orthophosphate (R07274, EC 2.5.1.47). Catalysed by cysteine synthase: CPF_0170, cysK.

Modules complete in this genome:
- Cysteine biosynthesis, serine => cysteine (M00021)
